Starch biosynthesis in Capsella rubella

Class: Glycan biosynthesis. Proteins placed by automatic annotation (unreviewed entries).

Member: glucose-1-phosphate adenylyltransferase (EC 2.7.7.27). Genes: CARUB_v10026231mg (R0EWG7), CARUB_v10002818mg (R0FJF0), CARUB_v10007053mg (R0GSU8), CARUB_v10023004mg (R0HBV1), CARUB_v10008862mg (R0IF04)
  alpha-D-glucose 1-phosphate + ATP + H(+) = ADP-alpha-D-glucose + diphosphate [RHEA:12120]
Member: starch synthase (EC 2.4.1.21). Genes: CARUB_v10006702mg (R0F8G0), CARUB_v10013000mg (R0G3I1), CARUB_v10011175mg (R0GNK2), CARUB_v10026302mg (R0GPZ8), CARUB_v10000355mg (R0H922)
  [(1->4)-alpha-D-glucosyl](n) + ADP-alpha-D-glucose = [(1->4)-alpha-D-glucosyl](n+1) + ADP + H(+) [RHEA:18189]
Other members. Genes: CARUB_v10012936mg (R0G308), CARUB_v10000235mg (R0GSX8), CARUB_v10008624mg (R0GVH4), CARUB_v10022617mg (R0HAZ5)
